MapMan bin: Nutrient uptake > metal homeostasis > copper > regulation
Species: Malus domestica
Database: MapMan bin assignment (PLAZA 5.0)
Identifier: 25.4.3.1
Parent bin: Nutrient uptake > metal homeostasis > copper
Child terms with annotated genes: Nutrient uptake > metal homeostasis > copper > regulation > copper homeostasis regulator (SPL7) (2); Nutrient uptake > metal homeostasis > copper > regulation > copper homeostasis co-regulator (KIN17) (1); Nutrient uptake > metal homeostasis > copper > regulation > bHLH-Ib-class iron/copper homeostasis regulator (2)

Nutrient uptake > metal homeostasis > copper > regulation > copper homeostasis regulator (SPL7) (2):
- MD13G1175800
- MD16G1177600

Nutrient uptake > metal homeostasis > copper > regulation > copper homeostasis co-regulator (KIN17) (1):
- MD01G1133500

Nutrient uptake > metal homeostasis > copper > regulation > bHLH-Ib-class iron/copper homeostasis regulator (2):
- MD14G1086500
- MD14G1086600
